Gs Histaminic Smooth Muscle Relaxation (SMP0126968)

Organism: Mus musculus
Category: Metabolite Pathway / Physiological

Description
The Gs alpha subunit (Gαs, Gsα) is a subunit of the heterotrimeric G protein Gs that stimulates the cAMP-dependent pathway by activating adenylyl cyclase. Gsα is a GTPase that functions as a cellular signaling protein. Gsα is the founding member of one of the four families of heterotrimeric G proteins, defined by the alpha subunits they contain: the Gαs family, Gαi/Gαo family, Gαq family, and Gα12/Gα13 family. The Gs-family has only two members: the other member is Golf, named for its predominant expression in the olfactory system. In humans, Gsα is encoded by the GNAS complex locus, while Golfα is encoded by the GNAL gene. The general function of Gs is to activate intracellular signaling pathways in response to activation of cell surface G protein-coupled receptors (GPCRs). GPCRs function as part of a three-component system of receptor-transducer-effector. The transducer in this system is a heterotrimeric G protein, composed of three subunits: a Gα protein such as Gsα, and a complex of two tightly linked proteins called Gβ and Gγ in a Gβγ complex. When not stimulated by a receptor, Gα is bound to GDP and to Gβγ to form the inactive G protein trimer. When the receptor binds an activating ligand outside the cell (such as a hormone or neurotransmitter), the activated receptor acts as a guanine nucleotide exchange factor to promote GDP release from and GTP binding to Gα, which drives dissociation of GTP-bound Gα from Gβγ. In particular, GTP-bound, activated Gsα binds to adenylyl cyclase to produce the second messenger cAMP, which in turn activates the cAMP-dependent protein kinase (also called Protein Kinase A or PKA). Cellular effects of Gsα acting through PKA are described here. Although each GTP-bound Gsα can activate only one adenylyl cyclase enzyme, amplification of the signal occurs because one receptor can activate multiple copies of Gs while that receptor remains bound to its activating agonist, and each Gsα-bound adenylyl cyclase enzyme can generate substantial cAMP to activate many copies of PKA. H2 receptors are positively coupled to adenylate cyclase via Gs alpha subunit. It is a potent stimulant of cAMP production, which leads to activation of protein kinase A. PKA functions to phosphorylate certain proteins, affecting their activity. Activation of the H2 receptor results in the following physiological responses: stimulation of gastric acid secretion (Target of anti-histaminergics (H2 receptors) for peptic ulcer disease and GERD), smooth muscle relaxation (Experimental histamine H2 receptor agonist used for asthma and COPD), and vasodilation – PKA activity causes phosphorylation of MLCK, decreasing its activity, resulting in MLC of myosin being dephosphorylated by MLCP and thus inhibiting contraction. The smooth muscle relaxation leads to vasodilation.

Proteins
Myosin light chain kinase, smooth muscle (Mylk, Q9ERD3); Myosin light chain 3 (Myl3, Q9CQZ2); Inositol 1,4,5-trisphosphate receptor type 1 (Itpr1, Q99LG5); Voltage-dependent L-type calcium channel subunit beta-1 (Cacnb1, Q9EPT9)

Compounds and other labels in the diagram
Calcium; diacylglycerol; Guanosine diphosphate; Guanosine triphosphate; Guanosine triphosphate adenosine; Histamine; Inhibition; Inositol 1,4,5-trisphosphate; Magnesium; Manganese; Phosphate; Phosphatidylinositol 4,5-bisphosphate; Potassium; Protein; Triphosphate

References
PMID 29126136, PMID 15272499, PMID 3113327, PMID 7579038, PMID 4024912, PMID 16141072